Heme O biosynthesis in Virgibacillus pantothenticus

Class: Porphyrin-containing compound metabolism. Proteins placed by automatic annotation (unreviewed entries).

Sub-pathway: heme O from protoheme
Step 1 of 1: heme o synthase (EC 2.5.1.141). Genes: ctaB (AFK71_16805, A0A0L0QN70), ctaB (AFK71_01870, A0A0L0QUM8)
  heme b + (2E,6E)-farnesyl diphosphate + H2O = Fe(II)-heme o + diphosphate [RHEA:28070]
